UMP biosynthesis via salvage pathway in Ramlibacter humi

Class: Pyrimidine metabolism. Proteins placed by automatic annotation (unreviewed entries).

Sub-pathway: UMP from uracil
Step 1 of 1: uracil phosphoribosyltransferase (EC 2.4.2.9). Genes: upp (EZ216_02985, A0A4Z0CD00)
  UMP + diphosphate = 5-phospho-alpha-D-ribose 1-diphosphate + uracil [RHEA:13017]
